# Thiamine metabolism - Streptomyces cadmiisoli
KEGG pathway scad00730
Organism: Streptomyces cadmiisoli (Prokaryotes > Bacteria > Actinomycetota > Streptomyces)
Genes are placed on KEGG's reference pathway by orthology. The organism may not use every step.
Class: Metabolism > Metabolism of cofactors and vitamins

Thiamine biosynthesis, prokaryotes, AIR (+ DXP/glycine) => TMP/TPP (module M00895, partly present)
(1) Sulfur-carrier protein => Adenylyl-[sulfur-carrier protein]. Reaction R07459. No gene is listed for this step.
(2) Adenylyl-[sulfur-carrier protein] => Thiocarboxy-[sulfur-carrier protein]. Reaction R07461. No gene is listed for this step.
(3) New starting compound: Glycine => Iminoglycine. Glycine + Oxygen <=> Iminoglycine + Hydrogen peroxide (R07463, EC 1.4.3.19). Catalysed by glycine oxidase: thiO (DN051_27850).
(4) 1-Deoxy-D-xylulose 5-phosphate + Iminoglycine + Thiocarboxy-[sulfur-carrier protein] => 2-[(2R,5Z)-2-Carboxy-4-methylthiazol-5(2H)-ylidene]ethyl phosphate. 1-Deoxy-D-xylulose 5-phosphate + Iminoglycine + Thiocarboxy-[sulfur-carrier protein] <=> 2-[(2R,5Z)-2-Carboxy-4-methylthiazol-5(2H)-ylidene]ethyl phosphate + Sulfur-carrier protein + 2 H2O (R10247, EC 2.8.1.10). Catalysed by thiazole synthase: DN051_27840.
(5) 2-[(2R,5Z)-2-Carboxy-4-methylthiazol-5(2H)-ylidene]ethyl phosphate => 2-(2-Carboxy-4-methylthiazol-5-yl)ethyl phosphate. Reaction R09977. No gene is listed for this step.
(6) New starting compound: Aminoimidazole ribotide => 4-Amino-2-methyl-5-(phosphooxymethyl)pyrimidine. Aminoimidazole ribotide + S-Adenosyl-L-methionine <=> 4-Amino-2-methyl-5-(phosphooxymethyl)pyrimidine + 5'-Deoxyadenosine + L-Methionine + Formate + CO (R03472, EC 4.1.99.17). Catalysed by phosphomethylpyrimidine synthase: DN051_20035.
(7) 4-Amino-2-methyl-5-(phosphooxymethyl)pyrimidine => 4-Amino-5-hydroxymethyl-2-methylpyrimidine diphosphate. ATP + 4-Amino-2-methyl-5-(phosphooxymethyl)pyrimidine <=> ADP + 4-Amino-5-hydroxymethyl-2-methylpyrimidine diphosphate (R04509, EC 2.7.4.7). Catalysed by hydroxymethylpyrimidine/phosphomethylpyrimidine kinase: thiD (DN051_12420).
(8) 4-Amino-5-hydroxymethyl-2-methylpyrimidine diphosphate + 2-(2-Carboxy-4-methylthiazol-5-yl)ethyl phosphate => Thiamin monophosphate. 4-Amino-5-hydroxymethyl-2-methylpyrimidine diphosphate + 2-(2-Carboxy-4-methylthiazol-5-yl)ethyl phosphate <=> Thiamin monophosphate + Diphosphate + CO2 (R10712, EC 2.5.1.3). Catalysed by thiamine-phosphate pyrophosphorylase: DN051_27870.
(9) Thiamin monophosphate => Thiamin diphosphate. ATP + Thiamin monophosphate <=> ADP + Thiamin diphosphate (R00617, EC 2.7.4.16). Catalysed by thiamine-monophosphate kinase: DN051_12425.

Thiamine salvage pathway, HMP/HET => TMP (module M00899, partly present)
(1) 5-(2-Hydroxyethyl)-4-methylthiazole => 4-Methyl-5-(2-phosphooxyethyl)thiazole. Reaction R04448. No gene is listed for this step.
(2) New starting compound: 4-Amino-5-hydroxymethyl-2-methylpyrimidine => 4-Amino-2-methyl-5-(phosphooxymethyl)pyrimidine. ATP + 4-Amino-5-hydroxymethyl-2-methylpyrimidine <=> ADP + 4-Amino-2-methyl-5-(phosphooxymethyl)pyrimidine (R03471, EC 2.7.1.49). Catalysed by hydroxymethylpyrimidine/phosphomethylpyrimidine kinase: thiD.
(3) 4-Amino-2-methyl-5-(phosphooxymethyl)pyrimidine => 4-Amino-5-hydroxymethyl-2-methylpyrimidine diphosphate. Reaction R04509 (thiD), as in step 7 of module M00895.
(4) 4-Amino-5-hydroxymethyl-2-methylpyrimidine diphosphate + 4-Methyl-5-(2-phosphooxyethyl)thiazole => Thiamin monophosphate. 4-Amino-5-hydroxymethyl-2-methylpyrimidine diphosphate + 4-Methyl-5-(2-phosphooxyethyl)thiazole <=> Diphosphate + Thiamin monophosphate (R03223, EC 2.5.1.3). Catalysed by thiamine-phosphate pyrophosphorylase: DN051_27870.

Further reactions
* Thiamin monophosphate => Thiamine. Thiamin monophosphate + H2O <=> Thiamine + Orthophosphate (R02135, EC 3.1.3.100). Catalysed by ribosome biogenesis GTPase / thiamine phosphate phosphatase: rsgA (DN051_10265), rsgA (DN051_14330).
* Thiamin diphosphate => Thiamin monophosphate. Thiamin diphosphate + H2O <=> Thiamin monophosphate + Orthophosphate (R00615, EC 3.6.1.-). Catalysed by ribosome biogenesis GTPase / thiamine phosphate phosphatase: rsgA.
* Thiamin diphosphate => Thiamin triphosphate. Thiamin diphosphate + ADP <=> Thiamin triphosphate + AMP (R11319, EC 2.7.4.3). Catalysed by adenylate kinase: DN051_16780.
* D-Glyceraldehyde 3-phosphate + Pyruvate => 1-Deoxy-D-xylulose 5-phosphate. Pyruvate + D-Glyceraldehyde 3-phosphate <=> 1-Deoxy-D-xylulose 5-phosphate + CO2 (R05636, EC 2.2.1.7). Catalysed by 1-deoxy-D-xylulose-5-phosphate synthase: dxs (DN051_08490), dxs (DN051_10845).
* [Enzyme]-cysteine + L-Cysteine => [Enzyme]-S-sulfanylcysteine. [Enzyme]-cysteine + L-Cysteine <=> [Enzyme]-S-sulfanylcysteine + L-Alanine (R07460, EC 2.8.1.7). Catalysed by cysteine desulfurase: DN051_12845, DN051_27620.
